Carotenoid biosynthesis - Leptospira borgpetersenii L550
KEGG pathway lbl00906
Organism: Leptospira borgpetersenii L550 (Prokaryotes > Bacteria > Spirochaetota > Leptospira)
Genes are placed on KEGG's reference pathway by orthology. The organism may not use every step.
Class: Metabolism > Metabolism of terpenoids and polyketides

Zeaxanthin biosynthesis, lycopene => beta-carotene => zeaxanthin (module M01045, partly present)
1. Lycopene => gamma-Carotene. Reaction R05341. No gene is listed for this step.
2. gamma-Carotene => beta-Carotene. Reaction R03824. No gene is listed for this step.
3. beta-Carotene => beta-Cryptoxanthin. beta-Carotene + 2 Reduced ferredoxin + H+ + Oxygen <=> beta-Cryptoxanthin + 2 Oxidized ferredoxin + H2O (R07558, EC 1.14.13.-). Catalysed by beta-carotene hydroxylase: LBL_0326.
4. beta-Cryptoxanthin => Zeaxanthin. beta-Cryptoxanthin + 2 Reduced ferredoxin + H+ + Oxygen <=> Zeaxanthin + 2 Oxidized ferredoxin + H2O (R07559, EC 1.14.13.-). Catalysed by beta-carotene hydroxylase: LBL_0326.

Further reactions
* (2'S)-Deoxymyxol 2'-alpha-L-fucoside <=> (3R,2'S)-Myxol 2'-alpha-L-fucoside (R07556, EC 1.14.13.-). Catalysed by beta-carotene hydroxylase: LBL_0326.
* (2'S)-Deoxymyxol 2'-(2,4-di-O-methyl-alpha-L-fucoside) <=> (3R,2'S)-Myxol 2'-(2,4-di-O-methyl-alpha-L-fucoside) (R07554, EC 1.14.13.-). Catalysed by beta-carotene hydroxylase: LBL_0326.
* Echinenone => 3'-Hydroxyechinenone. Echinenone + 2 Reduced ferredoxin + H+ + Oxygen <=> 3'-Hydroxyechinenone + 2 Oxidized ferredoxin + H2O (R07561, EC 1.14.13.-). Catalysed by beta-carotene hydroxylase: LBL_0326.
